Gluconeogenesis in Thalassospira mesophila

Class: Carbohydrate biosynthesis. Proteins placed by automatic annotation (unreviewed entries).

Member: glucose-6-phosphate isomerase (EC 5.3.1.9). Genes: pgi (TMES_13560, A0A1Y2KZX3)
  alpha-D-glucose 6-phosphate = beta-D-fructose 6-phosphate [RHEA:11816]
Member: triose-phosphate isomerase (EC 5.3.1.1). Genes: tpiA (TMES_13150, A0A1Y2L1I5)
  D-glyceraldehyde 3-phosphate = dihydroxyacetone phosphate [RHEA:18585]
Member: phosphoenolpyruvate carboxykinase (ATP) (EC 4.1.1.49). Genes: pckA (TMES_16465, A0A1Y2KXT0)
  oxaloacetate + ATP = phosphoenolpyruvate + ADP + CO2 [RHEA:18617]
Member: pyruvate carboxylase (EC 6.4.1.1). Genes: TMES_03250 (A0A1Y2L4X5)
  hydrogencarbonate + pyruvate + ATP = oxaloacetate + ADP + phosphate + H(+) [RHEA:20844]
